Organism: Oryza alta
Source: MapMan bin assignment (PLAZA 5.0)

Genes assigned to this bin (2):
- GWHGAZTO058497
- GWHGAZTO006182

MapMan bin: DNA damage response > homologous recombination repair (HR) > single-strand annealing (SSA) pathway > protein factor (XRCC2)
Identifier: 14.3.8.3
Parent bin: DNA damage response > homologous recombination repair (HR) > single-strand annealing (SSA) pathway
